Carbohydrate metabolism > plastidial glycolysis > ATP-dependent phosphofructokinase
Eucalyptus grandis, MapMan bin assignment (PLAZA 5.0)

Identifier: 3.12.1
Parent bin: Carbohydrate metabolism > plastidial glycolysis

Genes assigned to this bin (1):
- LOC104418330 (ATP-dependent 6-phosphofructokinase 5, chloroplastic)
